L-homocysteine biosynthesis in Salipiger aestuarii

Class: Amino-acid biosynthesis. Proteins placed by automatic annotation (unreviewed entries).

Sub-pathway: L-homocysteine from S-adenosyl-L-homocysteine
Step 1 of 1: adenosylhomocysteinase (EC 3.13.2.1). Genes: ahcY (ATI53_100486, A0A327YKF8)
  S-adenosyl-L-homocysteine + H2O = L-homocysteine + adenosine [RHEA:21708]
